A KEGG organism pathway
Organism: Mesoflavibacter sp. HG96 (Prokaryotes > Bacteria > Bacteroidota > Mesoflavibacter)
Projected from a reference pathway through KEGG orthologs, so not all of it need apply to this organism.

[Reactions]
* 2-Oxo-3-hydroxy-4-phosphobutanoate <=> O-Phospho-4-hydroxy-L-threonine. O-Phospho-4-hydroxy-L-threonine + 2-Oxoglutarate <=> 2-Oxo-3-hydroxy-4-phosphobutanoate + L-Glutamate (R05085, EC 2.6.1.52). Catalysed by phosphoserine aminotransferase: C7H62_2517.
* 3-Amino-2-oxopropyl phosphate => Pyridoxine phosphate. 3-Amino-2-oxopropyl phosphate + 1-Deoxy-D-xylulose 5-phosphate <=> Pyridoxine phosphate + Orthophosphate + 2 H2O (R05838, EC 2.6.99.2). Catalysed by pyridoxine 5-phosphate synthase: C7H62_1479.
* Pyridoxine phosphate => Pyridoxal phosphate. Pyridoxine phosphate + Oxygen <=> Hydrogen peroxide + Pyridoxal phosphate (R00278, EC 1.4.3.5). Catalysed by pyridoxamine 5'-phosphate oxidase: C7H62_2313.
* O-Phospho-4-hydroxy-L-threonine => 4-Hydroxy-L-threonine. O-Phospho-4-hydroxy-L-threonine + H2O <=> 4-Hydroxy-L-threonine + Orthophosphate (R05086, EC 4.2.3.1). Catalysed by threonine synthase: C7H62_2345.
* Pyridoxine <=> Pyridoxal. Pyridoxine + Oxygen <=> Pyridoxal + Hydrogen peroxide (R01711, EC 1.4.3.5). Catalysed by pyridoxamine 5'-phosphate oxidase: C7H62_2313.
* Pyridoxamine phosphate => Pyridoxal phosphate. Pyridoxamine phosphate + H2O + Oxygen <=> Pyridoxal phosphate + Ammonia + Hydrogen peroxide (R00277, EC 1.4.3.5). Catalysed by pyridoxamine 5'-phosphate oxidase: C7H62_2313.
* Pyridoxamine <=> Pyridoxal. Pyridoxamine + H2O + Oxygen <=> Pyridoxal + Ammonia + Hydrogen peroxide (R01710, EC 1.4.3.5). Catalysed by pyridoxamine 5'-phosphate oxidase: C7H62_2313.

[Compounds on the reference map, across all species]
Pyridoxal phosphate; L-Glutamine; D-Ribose 5-phosphate; D-Glyceraldehyde 3-phosphate; Succinate semialdehyde; Pyridoxal; Glycolaldehyde; D-Erythrose 4-phosphate; Pyridoxine; Pyridoxamine; Pyridoxine phosphate; Pyridoxamine phosphate; 4-Pyridoxate; 4-Pyridoxolactone; 2-(Acetamidomethylene)succinate; 3-Hydroxy-2-methylpyridine-5-carboxylate; 4-Phospho-D-erythronate; 2-(Hydroxymethyl)-4-oxobutanoate; 3-Hydroxy-2-methylpyridine-4,5-dicarboxylate; 2-(Hydroxymethyl)-3-(acetamidomethylene)succinate; 3-Hydroxy-4-hydroxymethyl-2-methylpyridine-5-carboxylate; 2-Methyl-3-hydroxy-5-formylpyridine-4-carboxylate; Isopyridoxal; 5-Pyridoxolactone; 2-Oxo-3-hydroxy-4-phosphobutanoate; O-Phospho-4-hydroxy-L-threonine; 4-Hydroxy-L-threonine; 2-Amino-3-oxo-4-phosphonooxybutyrate; 3-Amino-2-oxopropyl phosphate

This pathway is Vitamin B6 metabolism - Mesoflavibacter sp. HG96.
KEGG pathway mesq00750
Class: Metabolism > Metabolism of cofactors and vitamins

[Related pathways]
* Glycolysis / Gluconeogenesis; Pentose phosphate pathway; Glyoxylate and dicarboxylate metabolism; Butanoate metabolism; Thiamine metabolism
